Lipoprotein biosynthesis (diacylglyceryl transfer) in Anaerobacillus alkaliphilus

Class: Protein modification. Proteins placed by automatic annotation (unreviewed entries).

Member: phosphatidylglycerol--prolipoprotein diacylglyceryl transferase (EC 2.5.1.145). Genes: lgt (DS745_09595, A0A4Q0VTH2)
  L-cysteinyl-[prolipoprotein] + a 1,2-diacyl-sn-glycero-3-phospho-(1'-sn-glycerol) = an S-1,2-diacyl-sn-glyceryl-L-cysteinyl-[prolipoprotein] + sn-glycerol 1-phosphate + H(+) [RHEA:56712]
